Organism: Caldicellulosiruptor owensensis OL. Proteins placed by automatic annotation (unreviewed entries).

Sub-pathway: D-xylulose 5-phosphate from L-arabinose (bacterial route)
Step 2 of 3: ribulokinase (EC 2.7.1.16). Genes: araB (Calow_1911, E4Q5F6)
  L-ribulose + ATP = L-ribulose 5-phosphate + ADP + H(+) [RHEA:22072]
  D-ribulose + ATP = D-ribulose 5-phosphate + ADP + H(+) [RHEA:17601]

Pathway: L-arabinose degradation via L-ribulose (carbohydrate degradation) in Caldicellulosiruptor owensensis OL.
